# Metabolism of xenobiotics by cytochrome P450 - Syngnathus scovelli (Gulf pipefish)
KEGG pathway sscv00980
Organism: Syngnathus scovelli (Gulf pipefish) (Eukaryotes > Animals > Fishes > other Teleostei)
Derived from the reference map by orthology, which does not show that the pathway is active here.
Class: Metabolism > Xenobiotics biodegradation and metabolism

[Reactions]
  (1R,2S)-Naphthalene 1,2-oxide => (1R)-Hydroxy-(2R)-glutathionyl-1,2-dihydronaphthalene. (1R,2S)-Naphthalene 1,2-oxide + Glutathione <=> (1R)-Hydroxy-(2R)-glutathionyl-1,2-dihydronaphthalene (R07002, EC 2.5.1.18). Catalysed by glutathione S-transferase: mgst3a (125984965), 125979019, 125979035, 125979436, 125987284, 125987290, 125992431, mgst3b (125980510), gstt1a (125994183), gstm.1 (125988332); glutathione S-transferase kappa 1: gstk1 (125975799).
  (1R,2S)-Naphthalene 1,2-oxide => 1,2-Dihydronaphthalene-1,2-diol. (1R,2S)-Naphthalene 1,2-oxide + H2O <=> 1,2-Dihydronaphthalene-1,2-diol (R07013, EC 3.3.2.9). Catalysed by microsomal epoxide hydrolase: ephx1 (125990183), ephx5 (125978755).
  1,2-Dihydronaphthalene-1,2-diol => Naphthalene-1,2-diol. 1,2-Dihydronaphthalene-1,2-diol + NADP+ <=> Naphthalene-1,2-diol + NADPH + H+ (R07015, EC 1.3.1.20). Catalysed by dihydrodiol dehydrogenase / D-xylose 1-dehydrogenase (NADP): 125967411, 125967412, 125967413, 125967414.
  (1S,2R)-Naphthalene 1,2-oxide => (1R)-Glutathionyl-(2R)-hydroxy-1,2-dihydronaphthalene. (1S,2R)-Naphthalene 1,2-oxide + Glutathione <=> (1R)-Glutathionyl-(2R)-hydroxy-1,2-dihydronaphthalene (R07003, EC 2.5.1.18). Catalysed by glutathione S-transferase: mgst3a, 125979019, 125979035, 125979436, 125987284, 125987290, 125992431, mgst3b, gstt1a, gstm.1; glutathione S-transferase kappa 1: gstk1.
  (1S,2R)-Naphthalene 1,2-oxide => (1S)-Hydroxy-(2S)-glutathionyl-1,2-dihydronaphthalene. (1S,2R)-Naphthalene 1,2-oxide + Glutathione <=> (1S)-Hydroxy-(2S)-glutathionyl-1,2-dihydronaphthalene (R07004, EC 2.5.1.18). Catalysed by glutathione S-transferase: mgst3a, 125979019, 125979035, 125979436, 125987284, 125987290, 125992431, mgst3b, gstt1a, gstm.1; glutathione S-transferase kappa 1: gstk1.
  (1S,2R)-Naphthalene 1,2-oxide => 1,2-Dihydronaphthalene-1,2-diol. (1S,2R)-Naphthalene 1,2-oxide + H2O <=> 1,2-Dihydronaphthalene-1,2-diol (R07014, EC 3.3.2.9). Catalysed by microsomal epoxide hydrolase: ephx1, ephx5.
  1-Nitronaphthalene-7,8-oxide => 1-Nitro-7-hydroxy-8-glutathionyl-7,8-dihydronaphthalene. 1-Nitronaphthalene-7,8-oxide + Glutathione <=> 1-Nitro-7-hydroxy-8-glutathionyl-7,8-dihydronaphthalene (R07023, EC 2.5.1.18). Catalysed by glutathione S-transferase: mgst3a, 125979019, 125979035, 125979436, 125987284, 125987290, 125992431, mgst3b, gstt1a, gstm.1; glutathione S-transferase kappa 1: gstk1.
  1-Nitronaphthalene-7,8-oxide => 1-Nitro-7-glutathionyl-8-hydroxy-7,8-dihydronaphthalene. 1-Nitronaphthalene-7,8-oxide + Glutathione <=> 1-Nitro-7-glutathionyl-8-hydroxy-7,8-dihydronaphthalene (R07024, EC 2.5.1.18). Catalysed by glutathione S-transferase: mgst3a, 125979019, 125979035, 125979436, 125987284, 125987290, 125992431, mgst3b, gstt1a, gstm.1; glutathione S-transferase kappa 1: gstk1.
  1-Nitronaphthalene-5,6-oxide => 1-Nitro-5-hydroxy-6-glutathionyl-5,6-dihydronaphthalene. 1-Nitronaphthalene-5,6-oxide + Glutathione <=> 1-Nitro-5-hydroxy-6-glutathionyl-5,6-dihydronaphthalene (R07025, EC 2.5.1.18). Catalysed by glutathione S-transferase: mgst3a, 125979019, 125979035, 125979436, 125987284, 125987290, 125992431, mgst3b, gstt1a, gstm.1; glutathione S-transferase kappa 1: gstk1.
  1-Nitronaphthalene-5,6-oxide => 1-Nitro-5-glutathionyl-6-hydroxy-5,6-dihydronaphthalene. 1-Nitronaphthalene-5,6-oxide + Glutathione <=> 1-Nitro-5-glutathionyl-6-hydroxy-5,6-dihydronaphthalene (R07026, EC 2.5.1.18). Catalysed by glutathione S-transferase: mgst3a, 125979019, 125979035, 125979436, 125987284, 125987290, 125992431, mgst3b, gstt1a, gstm.1; glutathione S-transferase kappa 1: gstk1.
  1-Nitronaphthalene-5,6-oxide => 1-Nitro-5,6-dihydroxy-dihydronaphthalene. 1-Nitronaphthalene-5,6-oxide + H2O <=> 1-Nitro-5,6-dihydroxy-dihydronaphthalene (R07027, EC 3.3.2.9). Catalysed by microsomal epoxide hydrolase: ephx1, ephx5.
  Bromobenzene-3,4-oxide => 3,4-Dihydro-3-hydroxy-4-S-glutathionyl bromobenzene. Bromobenzene-3,4-oxide + Glutathione <=> 3,4-Dihydro-3-hydroxy-4-S-glutathionyl bromobenzene (R07069, EC 2.5.1.18). Catalysed by glutathione S-transferase: mgst3a, 125979019, 125979035, 125979436, 125987284, 125987290, 125992431, mgst3b, gstt1a, gstm.1; glutathione S-transferase kappa 1: gstk1.
  Bromobenzene-3,4-oxide => Bromobenzene-3,4-dihydrodiol. Bromobenzene-3,4-oxide + H2O <=> Bromobenzene-3,4-dihydrodiol (R07071, EC 3.3.2.9). Catalysed by microsomal epoxide hydrolase: ephx1, ephx5.
  Bromobenzene-2,3-oxide => 2,3-Dihydro-2-S-glutathionyl-3-hydroxy bromobenzene. Bromobenzene-2,3-oxide + Glutathione <=> 2,3-Dihydro-2-S-glutathionyl-3-hydroxy bromobenzene (R07070, EC 2.5.1.18). Catalysed by glutathione S-transferase: mgst3a, 125979019, 125979035, 125979436, 125987284, 125987290, 125992431, mgst3b, gstt1a, gstm.1; glutathione S-transferase kappa 1: gstk1.
  Bromobenzene-2,3-oxide => Bromobenzene-2,3-dihydrodiol. Bromobenzene-2,3-oxide + H2O <=> Bromobenzene-2,3-dihydrodiol (R07072, EC 3.3.2.9). Catalysed by microsomal epoxide hydrolase: ephx1, ephx5.
  Benzo[a]pyrene => Benzo[a]pyrene-4,5-oxide + Benzo[a]pyrene-9,10-oxide + Benzo[a]pyrene-7,8-oxide. Benzo[a]pyrene + NADPH + Oxygen + H+ <=> Benzo[a]pyrene-9,10-oxide + NADP+ + H2O (R07079, EC 1.14.14.1). Catalysed by cytochrome P450 family 1 subfamily B1: cyp1b1 (125978233).
  Benzo[a]pyrene-7,8-oxide => Benzo[a]pyrene-7,8-dihydrodiol. Benzo[a]pyrene-7,8-oxide + H2O <=> Benzo[a]pyrene-7,8-dihydrodiol (R07082, EC 3.3.2.9). Catalysed by microsomal epoxide hydrolase: ephx1, ephx5.
  Benzo[a]pyrene-7,8-dihydrodiol => 7,8-Dihydro-7-hydroxy-8-S-glutathionyl-benzo[a]pyrene. Benzo[a]pyrene-7,8-dihydrodiol + Glutathione <=> 7,8-Dihydro-7-hydroxy-8-S-glutathionyl-benzo[a]pyrene + H2O (R07084, EC 2.5.1.18). Catalysed by glutathione S-transferase: mgst3a, 125979019, 125979035, 125979436, 125987284, 125987290, 125992431, mgst3b, gstt1a, gstm.1; glutathione S-transferase kappa 1: gstk1.
  Benzo[a]pyrene-7,8-dihydrodiol => Benzo[a]pyrene-7,8-dihydrodiol-9,10-oxide. Benzo[a]pyrene-7,8-dihydrodiol + NADPH + Oxygen + H+ <=> Benzo[a]pyrene-7,8-dihydrodiol-9,10-oxide + NADP+ + H2O (R07085, EC 1.14.14.1). Catalysed by cytochrome P450 family 1 subfamily B1: cyp1b1.
  9-Hydroxybenzo[a]pyrene => 9-Hydroxybenzo[a]pyrene-4,5-oxide. 9-Hydroxybenzo[a]pyrene + NADPH + Oxygen + H+ <=> 9-Hydroxybenzo[a]pyrene-4,5-oxide + NADP+ + H2O (R07087, EC 1.14.14.1). Catalysed by cytochrome P450 family 1 subfamily B1: cyp1b1.
  Benzo[a]pyrene-4,5-oxide => 4,5-Dihydro-4-hydroxy-5-S-glutathionyl-benzo[a]pyrene. Benzo[a]pyrene-4,5-oxide + Glutathione <=> 4,5-Dihydro-4-hydroxy-5-S-glutathionyl-benzo[a]pyrene (R07083, EC 2.5.1.18). Catalysed by glutathione S-transferase: mgst3a, 125979019, 125979035, 125979436, 125987284, 125987290, 125992431, mgst3b, gstt1a, gstm.1; glutathione S-transferase kappa 1: gstk1.
  Benzo[a]pyrene => Benzo[a]pyrene-4,5-oxide + Benzo[a]pyrene-9,10-oxide + Benzo[a]pyrene-7,8-oxide. Benzo[a]pyrene + NADPH + Oxygen + H+ <=> Benzo[a]pyrene-7,8-oxide + NADP+ + H2O (R07080, EC 1.14.14.1). Catalysed by cytochrome P450 family 1 subfamily B1: cyp1b1.
  Benzo[a]pyrene => Benzo[a]pyrene-4,5-oxide + Benzo[a]pyrene-9,10-oxide + Benzo[a]pyrene-7,8-oxide. Benzo[a]pyrene + NADPH + Oxygen + H+ <=> Benzo[a]pyrene-4,5-oxide + NADP+ + H2O (R07081, EC 1.14.14.1). Catalysed by cytochrome P450 family 1 subfamily B1: cyp1b1.
  2,2-Dichloroacetaldehyde => S-(2,2-Dichloro-1-hydroxy)ethyl glutathione. 2,2-Dichloroacetaldehyde + Glutathione <=> S-(2,2-Dichloro-1-hydroxy)ethyl glutathione (R07091, EC 2.5.1.18). Catalysed by glutathione S-transferase: mgst3a, 125979019, 125979035, 125979436, 125987284, 125987290, 125992431, mgst3b, gstt1a, gstm.1; glutathione S-transferase kappa 1: gstk1.
  1,1-Dichloroethylene epoxide => 2-(S-Glutathionyl)acetyl chloride. 1,1-Dichloroethylene epoxide + Glutathione <=> 2-(S-Glutathionyl)acetyl chloride + Hydrochloric acid (R07092, EC 2.5.1.18). Catalysed by glutathione S-transferase: mgst3a, 125979019, 125979035, 125979436, 125987284, 125987290, 125992431, mgst3b, gstt1a, gstm.1; glutathione S-transferase kappa 1: gstk1.
  2-(S-Glutathionyl)acetyl chloride => 2-(S-Glutathionyl)acetyl glutathione. 2-(S-Glutathionyl)acetyl chloride + Glutathione <=> 2-(S-Glutathionyl)acetyl glutathione + Hydrochloric acid (R07094, EC 2.5.1.18). Catalysed by glutathione S-transferase: mgst3a, 125979019, 125979035, 125979436, 125987284, 125987290, 125992431, mgst3b, gstt1a, gstm.1; glutathione S-transferase kappa 1: gstk1.
  Chloroacetyl chloride => S-(2-Chloroacetyl)glutathione. Chloroacetyl chloride + Glutathione <=> S-(2-Chloroacetyl)glutathione + Hydrochloric acid (R07093, EC 2.5.1.18). Catalysed by glutathione S-transferase: mgst3a, 125979019, 125979035, 125979436, 125987284, 125987290, 125992431, mgst3b, gstt1a, gstm.1; glutathione S-transferase kappa 1: gstk1.
  Chloral hydrate => Trichloroacetate. Chloral hydrate + NAD+ <=> Trichloroacetate + NADH + H+ (R07104, EC 1.2.1.5). Catalysed by aldehyde dehydrogenase (NAD(P)+): aldh3b1 (125983993), aldh3b4 (125993518).
  Chloral hydrate => Trichloroethanol. Chloral hydrate + NADH + H+ <=> Trichloroethanol + NAD+ + H2O (R07105, EC 1.1.1.1). Catalysed by S-(hydroxymethyl)glutathione dehydrogenase / alcohol dehydrogenase: 125987150, 125980495.
  Trichloroethanol <=> Trichloroethanol glucuronide. Trichloroethanol + UDP-glucuronate <=> Trichloroethanol glucuronide + UDP (R07106, EC 2.4.1.17). Catalysed by glucuronosyltransferase: 125967405, 125967406, 125967419, 125982328, 125984827, 125970791, ugt5g1 (125979842), 125973676, 125994052, 125994057.
  Trichloroethene => S-(1,2-Dichlorovinyl)glutathione. Trichloroethene + Glutathione <=> S-(1,2-Dichlorovinyl)glutathione + Hydrochloric acid (R07100, EC 2.5.1.18). Catalysed by glutathione S-transferase: mgst3a, 125979019, 125979035, 125979436, 125987284, 125987290, 125992431, mgst3b, gstt1a, gstm.1; glutathione S-transferase kappa 1: gstk1.
  2-Bromoacetaldehyde => S-(Formylmethyl)glutathione. 2-Bromoacetaldehyde + Glutathione <=> S-(Formylmethyl)glutathione + Hydrobromic acid (R07116, EC 2.5.1.18). Catalysed by glutathione S-transferase: mgst3a, 125979019, 125979035, 125979436, 125987284, 125987290, 125992431, mgst3b, gstt1a, gstm.1; glutathione S-transferase kappa 1: gstk1.
  1,2-Dibromoethane => Glutathione episulfonium ion. 1,2-Dibromoethane + Glutathione + H+ <=> Glutathione episulfonium ion + 2 Hydrobromic acid (R07113, EC 2.5.1.18). Catalysed by glutathione S-transferase: mgst3a, 125979019, 125979035, 125979436, 125987284, 125987290, 125992431, mgst3b, gstt1a, gstm.1; glutathione S-transferase kappa 1: gstk1.
  Aflatoxin B1-exo-8,9-epoxide => Aflatoxin B1exo-8,9-epoxide-GSH. Aflatoxin B1-exo-8,9-epoxide + Glutathione <=> Aflatoxin B1exo-8,9-epoxide-GSH (R09409, EC 2.5.1.18). Catalysed by glutathione S-transferase: mgst3a, 125979019, 125979035, 125979436, 125987284, 125987290, 125992431, mgst3b, gstt1a, gstm.1; glutathione S-transferase kappa 1: gstk1.
  Aflatoxin B1-exo-8,9-epoxide => Aflatoxin B1 diol. Aflatoxin B1-exo-8,9-epoxide + H2O <=> Aflatoxin B1 diol (R09410, EC 3.3.2.9). Catalysed by microsomal epoxide hydrolase: ephx1, ephx5.
  Aflatoxin B1 dialdehyde <=> 1,2,3,4-Tetrahydro-alpha,7-dihydroxy-beta-(hydroxymethyl)-9-methoxy-3,4-dioxocyclopenta[c][1]benzopyran-6-propanal (R09412). Catalysed by aflatoxin B1 aldehyde reductase: 125977480, 125977481.
  1,2,3,4-Tetrahydro-alpha,7-dihydroxy-beta-(hydroxymethyl)-9-methoxy-3,4-dioxocyclopenta[c][1]benzopyran-6-propanal <=> 6-[2,3-Dihydroxy-1-(hydroxymethyl)propyl]-1,2-dihydro-7-hydroxy-9-methoxy-cyclopenta[c][1]benzopyran-3,4-dione (R09414). Catalysed by aflatoxin B1 aldehyde reductase: 125977480, 125977481.
  Aflatoxin B1 dialdehyde <=> alpha-(1,2-Dihydroxyethyl)-1,2,3,4-tetrahydro-7-hydroxy-9-methoxy-3,4-dioxocyclopenta[c][1]benzopyran-6-acetaldehyde (R09413). Catalysed by aflatoxin B1 aldehyde reductase: 125977480, 125977481.
  alpha-(1,2-Dihydroxyethyl)-1,2,3,4-tetrahydro-7-hydroxy-9-methoxy-3,4-dioxocyclopenta[c][1]benzopyran-6-acetaldehyde <=> 6-[2,3-Dihydroxy-1-(hydroxymethyl)propyl]-1,2-dihydro-7-hydroxy-9-methoxy-cyclopenta[c][1]benzopyran-3,4-dione (R09415). Catalysed by aflatoxin B1 aldehyde reductase: 125977480, 125977481.
  7,12-Dimethylbenz[a]anthracene => 1a,11b-Dihydro-4,9-dimethylbenz[a]anthra[3,4-b]oxirene. 7,12-Dimethylbenz[a]anthracene + Oxygen + NADPH + H+ <=> 1a,11b-Dihydro-4,9-dimethylbenz[a]anthra[3,4-b]oxirene + H2O + NADP+ (R09416, EC 1.14.14.1). Catalysed by cytochrome P450 family 1 subfamily B1: cyp1b1.
  1a,11b-Dihydro-4,9-dimethylbenz[a]anthra[3,4-b]oxirene => trans-3,4-Dihydro-3,4-dihydroxy-7,12-dimethylbenz[a]anthracene. 1a,11b-Dihydro-4,9-dimethylbenz[a]anthra[3,4-b]oxirene + H2O <=> trans-3,4-Dihydro-3,4-dihydroxy-7,12-dimethylbenz[a]anthracene (R09417, EC 3.3.2.9). Catalysed by microsomal epoxide hydrolase: ephx1, ephx5.
  trans-3,4-Dihydro-3,4-dihydroxy-7,12-dimethylbenz[a]anthracene => (1aalpha,2beta,3alpha,11calpha)-1a,2,3,11c-Tetrahydro-6,11-dimethylbenzo[6,7]phenanthro[3,4-b]oxirene-2,3-diol. trans-3,4-Dihydro-3,4-dihydroxy-7,12-dimethylbenz[a]anthracene + Oxygen + NADPH + H+ <=> (1aalpha,2beta,3alpha,11calpha)-1a,2,3,11c-Tetrahydro-6,11-dimethylbenzo[6,7]phenanthro[3,4-b]oxirene-2,3-diol + H2O + NADP+ (R09418, EC 1.14.14.1). Catalysed by cytochrome P450 family 1 subfamily B1: cyp1b1.
  4-(N-Nitrosomethylamino)-1-(3-pyridyl)-1-butanone => 4-(Methylnitrosamino)-1-(3-pyridyl)-1-butanol. 4-(N-Nitrosomethylamino)-1-(3-pyridyl)-1-butanone + NADPH + H+ <=> 4-(Methylnitrosamino)-1-(3-pyridyl)-1-butanol + NADP+ (R09420, EC 1.1.1.184). Catalysed by carbonyl reductase 1: cbr1 (125978214).
  Links 4-(Methylnitrosamino)-1-(3-pyridyl)-1-butanol and 4-(Methylnitrosamino)-1-(3-pyridyl)-1-butanol glucuronide. 4-(Methylnitrosamino)-1-(3-pyridyl)-1-butanol + UDP-glucuronate <=> 4-(Methylnitrosamino)-1-(3-pyridyl)-1-butanol glucuronide + UDP (R09426, EC 2.4.1.17). Catalysed by glucuronosyltransferase: 125967405, 125967406, 125967419, 125982328, 125984827, 125970791, ugt5g1, 125973676, 125994052, 125994057.
  Links 4-(Methylnitrosamino)-1-(3-pyridyl)-1-butanol and NNAL-N-glucuronide. 4-(Methylnitrosamino)-1-(3-pyridyl)-1-butanol + UDP-glucuronate <=> NNAL-N-glucuronide + UDP (R09427, EC 2.4.1.17). Catalysed by glucuronosyltransferase: 125967405, 125967406, 125967419, 125982328, 125984827, 125970791, ugt5g1, 125973676, 125994052, 125994057.
  7,12-Dimethylbenz[a]anthracene => 7,12-Dimethylbenz[a]anthracene 5,6-oxide. 7,12-Dimethylbenz[a]anthracene + Oxygen + NADPH + H+ <=> 7,12-Dimethylbenz[a]anthracene 5,6-oxide + H2O + NADP+ (R09442, EC 1.14.14.1). Catalysed by cytochrome P450 family 1 subfamily B1: cyp1b1.
  7,12-Dimethylbenz[a]anthracene 5,6-oxide => trans-5,6-Dihydro-5,6-dihydroxy-7,12-dimethylbenz[a]anthracene. 7,12-Dimethylbenz[a]anthracene 5,6-oxide + H2O <=> trans-5,6-Dihydro-5,6-dihydroxy-7,12-dimethylbenz[a]anthracene (R09443, EC 3.3.2.9). Catalysed by microsomal epoxide hydrolase: ephx1, ephx5.

[Compounds on the reference map, across all species]
Nicotine; Naphthalene; 1,4-Naphthoquinone; Naphthalene-1,2-diol; 1,2-Dihydronaphthalene-1,2-diol; Chloroacetic acid; Trichloroethene; Aflatoxin B1; Chloral hydrate; Trichloroethanol; Benzo[a]pyrene; Bromobenzene; 1,2-Dibromoethane; TCE epoxide; Dichloroacetate; Trichloroacetate; Aflatoxin B1exo-8,9-epoxide-GSH; 2-Naphthol; 1-Naphthol; 1,1-Dichloroethylene; 1-Nitronaphthalene; 4-Bromophenol; 9-Hydroxybenzo[a]pyrene; 1,2-Naphthoquinone; 1,2-Dihydroxy-3,4-epoxy-1,2,3,4-tetrahydronaphthalene; 1,4-Dihydroxynaphthalene; (1R,2S)-Naphthalene 1,2-oxide; (1S,2R)-Naphthalene 1,2-oxide; 1-Nitrosonaphthalene; N-Hydroxy-1-aminonaphthalene; 1-Naphthylamine; (1R)-Hydroxy-(2R)-glutathionyl-1,2-dihydronaphthalene; (1S)-Hydroxy-(2S)-glutathionyl-1,2-dihydronaphthalene; (1R)-Glutathionyl-(2R)-hydroxy-1,2-dihydronaphthalene; (1R)-Hydroxy-(2R)-N-acetyl-L-cysteinyl-1,2-dihydronaphthalene; (1R)-N-Acetyl-L-cysteinyl-(2R)-hydroxy-1,2-dihydronaphthalene; (1S)-Hydroxy-(2S)-N-acetyl-L-cysteinyl-1,2-dihydronaphthalene; (1R,2R)-3-[(1,2-Dihydro-2-hydroxy-1-naphthalenyl)thio]-2-oxopropanoic acid; 1-Nitronaphthalene-5,6-oxide; 1-Nitro-5,6-dihydroxy-dihydronaphthalene; 1-Nitronaphthalene-7,8-oxide; 1-Nitro-7-hydroxy-8-glutathionyl-7,8-dihydronaphthalene; 1-Nitro-7-glutathionyl-8-hydroxy-7,8-dihydronaphthalene; 1-Nitro-5-hydroxy-6-glutathionyl-5,6-dihydronaphthalene; 1-Nitro-5-glutathionyl-6-hydroxy-5,6-dihydronaphthalene; Bromobenzene-3,4-oxide; Bromobenzene-2,3-oxide; 2-Bromophenol; Bromobenzene-2,3-dihydrodiol; 4-Bromocatechol; Bromobenzene-3,4-dihydrodiol; 4-Bromophenol-2,3-epoxide; 4-Bromo-3,5-cyclohexadiene-1,2-dione; 3,4-Dihydro-3-hydroxy-4-S-glutathionyl bromobenzene; 2,3-Dihydro-2-S-glutathionyl-3-hydroxy bromobenzene; Benzo[a]pyrene-9,10-oxide; Benzo[a]pyrene-7,8-oxide; Benzo[a]pyrene-4,5-oxide; Benzo[a]pyrene-7,8-dihydrodiol; Benzo[a]pyrene-7,8-dihydrodiol-9,10-oxide; 9-Hydroxybenzo[a]pyrene-4,5-oxide; 4,5-Dihydro-4-hydroxy-5-S-glutathionyl-benzo[a]pyrene; 7,8-Dihydro-7-hydroxy-8-S-glutathionyl-benzo[a]pyrene; 1,1-Dichloroethylene epoxide; 2,2-Dichloroacetaldehyde; Chloroacetyl chloride; 2,2-Dichloro-1,1-ethanediol; S-(2,2-Dichloro-1-hydroxy)ethyl glutathione; 2-S-Glutathionyl acetate; 2-(S-Glutathionyl)acetyl glutathione; S-(2-Chloroacetyl)glutathione; 2-(S-Glutathionyl)acetyl chloride; Chloral; Dichloroacetyl chloride; S-(1,2-Dichlorovinyl)glutathione; Trichloroethanol glucuronide; 2-Bromoacetaldehyde; S-(Formylmethyl)glutathione; Thiodiacetic acid; Thiodiacetic acid sulfoxide; Glutathione episulfonium ion; S-(2-Hydroxyethyl)glutathione; S-(2-Hydroxyethyl)-N-acetyl-L-cysteine; S-[2-(N7-Guanyl)ethyl]-N-acetyl-L-cysteine; 4-(N-Nitrosomethylamino)-1-(3-pyridyl)-1-butanone; Aflatoxin M1; 7,12-Dimethylbenz[a]anthracene; 1a,11b-Dihydro-4,9-dimethylbenz[a]anthra[3,4-b]oxirene; trans-3,4-Dihydro-3,4-dihydroxy-7,12-dimethylbenz[a]anthracene; (1aalpha,2beta,3alpha,11calpha)-1a,2,3,11c-Tetrahydro-6,11-dimethylbenzo[6,7]phenanthro[3,4-b]oxirene-2,3-diol; 7-Hydroxymethyl-12-methylbenz[a]anthracene; 7-Hydroxymethyl-12-methylbenz[a]anthracene sulfate; 4-[(Hydroxymethyl)nitrosoamino]-1-(3-pyridinyl)-1-butanone; 4-(Nitrosoamino)-1-(3-pyridinyl)-1-butanone; 4-Hydroxy-1-(3-pyridinyl)-1-butanone; 4-Hydroxy-4-(methylnitrosoamino)-1-(3-pyridinyl)-1-butanone; 4-Oxo-1-(3-pyridyl)-1-butanone; N-Nitrosomethanamine; 3-Succinoylpyridine; 4-(Methylnitrosamino)-1-(3-pyridyl)-1-butanol; 1-(Methylnitrosoamino)-4-(3-pyridinyl)-1,4-butanediol; 5-(3-Pyridyl)-2-hydroxytetrahydrofuran; gamma-Hydroxy-3-pyridinebutanoate; alpha-[3-[(Hydroxymethyl)nitrosoamino]propyl]-3-pyridinemethanol; alpha-[3-(Nitrosoamino)propyl]-3-pyridinemethanol; 1-(3-Pyridinyl)-1,4-butanediol; Aflatoxin Q1; Aflatoxin B1-exo-8,9-epoxide; Aflatoxin B1 diol; Aflatoxin B1 dialdehyde; 6-[2,3-Dihydroxy-1-(hydroxymethyl)propyl]-1,2-dihydro-7-hydroxy-9-methoxy-cyclopenta[c][1]benzopyran-3,4-dione; 1,2,3,4-Tetrahydro-alpha,7-dihydroxy-beta-(hydroxymethyl)-9-methoxy-3,4-dioxocyclopenta[c][1]benzopyran-6-propanal; alpha-(1,2-Dihydroxyethyl)-1,2,3,4-tetrahydro-7-hydroxy-9-methoxy-3,4-dioxocyclopenta[c][1]benzopyran-6-acetaldehyde; Aflatoxin-M1-8,9-epoxide; Aflatoxin B1-endo-8,9-epoxide; 4-(Methylnitrosamino)-1-(1-oxido-3-pyridinyl)-1-butanone; 4-(Methylnitrosamino)-1-(3-pyridyl-N-oxide)-1-butanol; 7,12-Dimethylbenz[a]anthracene 5,6-oxide; 4-(Methylnitrosamino)-1-(3-pyridyl)-1-butanol glucuronide; NNAL-N-glucuronide; trans-5,6-Dihydro-5,6-dihydroxy-7,12-dimethylbenz[a]anthracene
